Translation factors in Duodenibacillus massiliensis

Genome GCF_928721995.1 (Betaproteobacteria); 11 of 21 orthologous groups present.

- TufA, Translation elongation factor EF-Tu, a GTPase (COG0050): NXF97_RS06170 (WP_074008611.1, 396 aa)
- Pth, Peptidyl-tRNA hydrolase (COG0193; EC 3.1.1.29): NXF97_RS05340 (WP_274955379.1, 220 aa)
  an N-acyl-L-alpha-aminoacyl-tRNA + H2O = an N-acyl-L-amino acid + a tRNA + H(+)
- PrfA, Protein chain release factor RF1 (COG0216): NXF97_RS05145 (WP_274956687.1, 360 aa)
- Efp, Translation elongation factor P (EF-P)/translation initiation factor 5A (eIF-5A) (COG0231): NXF97_RS03600 (WP_022372575.1, 185 aa)
- Tsf, Translation elongation factor EF-Ts (COG0264): NXF97_RS01645 (WP_022373631.1, 296 aa)
- InfC, Translation initiation factor IF-3 (COG0290): NXF97_RS09495 (WP_022373739.1, 178 aa)
- InfA, Translation initiation factor IF-1 (COG0361): NXF97_RS08420 (WP_022373040.1, 91 aa)
- FusA, Translation elongation factor EF-G, a GTPase (COG0480): NXF97_RS04690 (WP_274956625.1, 683 aa), NXF97_RS06175 (WP_022372553.1, 700 aa)
- InfB, Translation initiation factor IF-2, a GTPase (COG0532): NXF97_RS09740 (WP_274955842.1, 986 aa)
- PrfB, Protein chain release factor PrfB (COG1186): NXF97_RS03305 (WP_274956461.1, 136 aa), NXF97_RS08115 (WP_274956734.1, 367 aa)
- PrfC, Peptide chain release factor RF-3 (COG4108): NXF97_RS06845 (WP_022372332.1, 532 aa)
Not found in this genome: SUI1 (COG0023), SUI2 (COG1093), GCD2 (COG1184), eRF1 (COG1503), GCD7 (COG1601), TIF6 (COG1976), EFB1 (COG2092), SelB (COG3276), TEF1 (COG5256), GCD11 (COG5257)
